# Integrin signaling - Myotis yumanensis (Yuma myotis)
KEGG pathway myum04518
Organism: Myotis yumanensis (Yuma myotis) (Eukaryotes > Animals > Mammals > Chiroptera)
Genes are placed on KEGG's reference pathway by orthology. The organism may not use every step.

[Interactions and regulation (reference wiring, genes placed by orthology)]
- LAMC3 group (LAMC3, LAMB4, LAMA2, LAMA1, LAMA5, LAMA3, LAMA4, LAMB1, LAMB2, LAMB3, LAMC1, LAMC2, 138992582 [LAMB2]) activates the complex of ITGB1 + ITGA3.
- VCAM1 activates the complex of ITGA9 + ITGB1.
- FN1 activates the complex of ITGB1 + ITGA5.
- FN1 activates the complex of ITGAV + ITGB1.
- COL1A1 group (COL1A1, COL1A2, COL2A1, COL4A2, COL4A1, COL4A3, COL4A4, COL6A6, COL6A2, COL6A1, COL6A3, COL6A5, COL9A2, COL9A1, COL9A3, 138992387 [COL6A]) activates the complex of ITGB1 + ITGA1.
- LAMC3 group activates the complex of ITGB1 + ITGA1.
- COL1A1 group activates the complex of ITGA2 + ITGB1.
- LAMC3 group activates the complex of ITGA2 + ITGB1.
- CHAD activates the complex of ITGA2 + ITGB1.
- RELN activates the complex of ITGB1 + ITGA3.
- THBS3 group (THBS3, THBS4, COMP, THBS2, THBS1) activates the complex of ITGB1 + ITGA3.
- LAMC3 group activates the complex of ITGB1 + ITGA6.
- SPP1 activates the complex of ITGA9 + ITGB1.
- TNR group (TNR, TNN, TNXB, TNC) activates the complex of ITGA9 + ITGB1.
- VCAM1 activates the complex of ITGB1 + ITGA4.
- ICAM4 activates the complex of ITGB1 + ITGA4.
- MADCAM1 activates the complex of ITGB1 + ITGA4.
- CDH1 activates the complex of ITGAE + ITGB7.
- ICAM1 group (ICAM1, ICAM2, ICAM3, ICAM4) activates the complex of ITGAL + ITGB2.
- 139010898 [C3] group (139010898 [C3], 139010899 [C3], 139010901 [C3], 139010903 [C3]) activates the complex of ITGAM + ITGB2.
- ICAM1/ICAM4 activates the complex of ITGAM + ITGB2.
- FGA/FGB/FGG activates the complex of ITGAM + ITGB2.
- FN1 activates the complex of ITGA8 + ITGB1.
- VTN activates the complex of ITGA8 + ITGB1.
- TNR group activates the complex of ITGA8 + ITGB1.
- FBN1 activates the complex of ITGB1 + ITGA5.
- DSPP activates the complex of ITGB1 + ITGA5.
- SPP1 activates the complex of ITGB1 + ITGA5.
- THBS3 group activates the complex of ITGB1 + ITGA5.
- SPP1 activates the complex of ITGAV + ITGB1.
- VTN activates the complex of ITGAV + ITGB1.
- VTN activates the complex of ITGAV + ITGB3.
- FN1 activates the complex of ITGAV + ITGB3.
- VWF activates the complex of ITGAV + ITGB3.
- SPP1 activates the complex of ITGAV + ITGB3.
- COL1A1 group activates the complex of ITGA10 + ITGB1.
- COL1A1 group activates ITGB1.
- LAMC3 group activates the complex of ITGB1 + ITGA7.
- LAMC3 group activates the complex of ITGA6 + ITGB4.
- FN1 activates the complex of ITGA4 + ITGB7.
- FN1 activates the complex of ITGB1 + ITGA4.
- SPP1 activates the complex of ITGB1 + ITGA4.
- THBS3 group activates the complex of ITGB1 + ITGA4.
- MADCAM1 activates the complex of ITGA4 + ITGB7.
- VCAM1 activates the complex of ITGA4 + ITGB7.
- 139010898 [C3] group activates the complex of 139009358 [ITGAX] + ITGB2.
- ICAM1/ICAM4 activates the complex of 139009358 [ITGAX] + ITGB2.
- FGA/FGB/FGG activates the complex of 139009358 [ITGAX] + ITGB2.
- ICAM3 activates the complex of ITGAD + ITGB2.
- VCAM1 activates the complex of ITGAD + ITGB2.
- FGA/FGB/FGG activates the complex of ITGAD + ITGB2.
- The complex of NPNT + FREM2/FREM1 + FRAS1 activates the complex of ITGA8 + ITGB1.
- FN1 activates the complex of ITGA2B + ITGB3.
- VWF activates the complex of ITGA2B + ITGB3.
- THBS3 group activates the complex of ITGA2B + ITGB3.
- FGA/FGB/FGG activates the complex of ITGA2B + ITGB3.
- THBS3 group activates the complex of ITGAV + ITGB3.
- VTN activates the complex of ITGAV + ITGB5.
- IBSP activates the complex of ITGAV + ITGB5.
- SPP1 activates the complex of ITGAV + ITGB5.
- DMP1 activates the complex of ITGAV + ITGB3.
- FGA/FGB/FGG activates the complex of ITGAV + ITGB3.
- TGFB1 activates the complex of ITGAV + ITGB5.
- SPP1 activates the complex of ITGA4 + ITGB7.
- FN1 activates the complex of ITGAD + ITGB2.
- VTN activates the complex of ITGA2B + ITGB3.
- FN1 activates the complex of ITGB6 + ITGAV.
- TNR group activates the complex of ITGB6 + ITGAV.
- FN1 activates the complex of ITGB8 + ITGAV.
- DSPP activates the complex of ITGB6 + ITGAV.
- TGFB1 activates the complex of ITGB6 + ITGAV.
- TGFB1 activates the complex of ITGB8 + ITGAV.
- CHAD group (LAMC3, CHAD, COL1A1, COL1A2, COL2A1, COL4A2, COL4A1, COL4A3, COL4A4, COL6A6, COL6A2, COL6A1, COL6A3, COL6A5, COL9A2, COL9A1, COL9A3, THBS3, THBS4, COMP, THBS2, FREM2, FREM1, DMP1, DSPP, FBN1, FGA, FGB, FGG, LAMB4, FN1, NPNT, LAMA2, LAMA1, TNR, TNN, TNXB, TNC, IBSP, ICAM1, ICAM2, ICAM3, ICAM4, LAMA5, LAMA3, LAMA4, LAMB1, LAMB2, LAMB3, LAMC1, LAMC2, RELN, SPP1, TGFB1, THBS1, VCAM1, VTN, VWF, FRAS1, MADCAM1, CDH1, 138992387 [COL6A], 138992582 [LAMB2], 139010898 [C3], 139010899 [C3], 139010901 [C3], 139010903 [C3]) activates the complex of ITGB1 group (ITGB1, ITGB2, ITGB3, ITGB4, ITGB5, ITGB6, ITGB7, ITGB8) + ITGA6 group (ITGA6, ITGA1, ITGA2, ITGA2B, ITGA3, ITGA4, ITGA5, ITGA7, ITGA9, ITGAD, ITGAE, ITGAL, ITGAM, ITGAV, ITGA10, ITGA8, 139009358 [ITGAX]).
- The complex of ITGB1 group + ITGA6 group activates FLNB, TLN2/TLN1, VCL, PXN, ACTN4/ACTN1, FERMT2/FERMT1/FERMT3, the complex of PARVG/PARVB/PARVA + LIMS1/LIMS2 + ILK, PTK2 and SRC.
- PXN activates ACTG1/ACTB.
- VCL activates ACTG1/ACTB.
- TLN2/TLN1 activates ACTG1/ACTB.
- FLNB activates ACTG1/ACTB.
- The complex of PARVG/PARVB/PARVA + LIMS1/LIMS2 + ILK activates ACTG1/ACTB.
- ACTN4/ACTN1 activates ACTG1/ACTB.
- SRC activates PIK3R3 group (PIK3R3, PIK3R1, PIK3R2, PIK3CD, PIK3CA, PIK3CB).
- PIK3R3 group indirectly activates AKT2/AKT3/AKT1.
- AKT2/AKT3/AKT1 activates MTOR by phosphorylation.
- PTK2 activates PIK3R3 group.
- ILK inhibits GSK3B by phosphorylation.
- ILK activates AKT2/AKT3/AKT1 by phosphorylation.
- GSK3B inhibits CTNNB1 by phosphorylation.
- CTNNB1 indirectly activates CCND1/CCND2/CCND3.
- RAC1/RAC2/RAC3 indirectly activates ACTG1/ACTB.
- CDC42 indirectly activates ACTG1/ACTB.
- EGF group (EGF, VEGFC, HGF, IGF1, PDGFA, PDGFB, PGF, PDGFC, PDGFD, VEGFA, VEGFB) activates EGFR group (EGFR, ERBB2, FLT1, IGF1R, KDR, MET, PDGFRA, PDGFRB).

[Genes]
- PIK3CD (139002846): (RefSeq) phosphatidylinositol 4,5-bisphosphate 3-kinase catalytic subunit delta isoform isoform X1 [K00922; EC 2.7.1.153]
- PIK3CA (139004081): (RefSeq) phosphatidylinositol 4,5-bisphosphate 3-kinase catalytic subunit alpha isoform [K00922; EC 2.7.1.153]
- PIK3CB (139022390): (RefSeq) phosphatidylinositol 4,5-bisphosphate 3-kinase catalytic subunit beta isoform isoform X1 [K00922; EC 2.7.1.153]
- CTNNB1 (138992675): catenin beta 1 [K02105]
- PIK3R3 (139003233): (RefSeq) phosphatidylinositol 3-kinase regulatory subunit gamma [K02649]
- PIK3R1 (139008634): (RefSeq) phosphatidylinositol 3-kinase regulatory subunit alpha isoform X1 [K02649]
- PIK3R2 (139011132): (RefSeq) phosphatidylinositol 3-kinase regulatory subunit beta [K02649]
- GSK3B (139003875): glycogen synthase kinase 3 beta [K03083; EC 2.7.11.26]
- VWF (139007418): von Willebrand factor [K03900]
- FGA (139010638): (RefSeq) fibrinogen alpha chain [K03903]
- FGB (139010637): (RefSeq) fibrinogen beta chain [K03904]
- FGG (139010639): (RefSeq) fibrinogen gamma chain [K03905]
- 139010898: complement C3-like [K03990]
- 139010899: complement C3-like isoform X1 [K03990]
- 139010901: complement C3-like [K03990]
- 139010903: complement C3-like [K03990]
- EGF (138992192): epidermal growth factor [K04357]
- PDGFA (139010130): (RefSeq) platelet-derived growth factor subunit A isoform X1 [K04359]
- EGFR (139016584): epidermal growth factor receptor [K04361; EC 2.7.10.1]
- PDGFRA (138995823): platelet-derived growth factor receptor alpha [K04363; EC 2.7.10.1]
- RAC1 (139010182): (RefSeq) ras-related C3 botulinum toxin substrate 1 isoform X1 [K04392]
- CDC42 (139002967): (RefSeq) cell division control protein 42 homolog isoform X1 [K04393]
- AKT2 (138997067): RAC serine/threonine-protein kinase [K04456; EC 2.7.11.1]
- AKT3 (138999269): RAC serine/threonine-protein kinase [K04456; EC 2.7.11.1]
- AKT1 (139008629): RAC serine/threonine-protein kinase [K04456; EC 2.7.11.1]
- CCND1 (139018840): G1/S-specific cyclin-D1 [K04503]
- THBS3 (138996333): (RefSeq) thrombospondin-3 isoform X1 [K04659]
- THBS4 (139008713): (RefSeq) thrombospondin-4 [K04659]
- COMP (139009945): (RefSeq) cartilage oligomeric matrix protein [K04659]
- THBS2 (139012025): (RefSeq) thrombospondin-2 [K04659]
- ERBB2 (138994326): receptor tyrosine-protein kinase erbB-2 [K05083; EC 2.7.10.1]
- IGF1R (138998477): insulin-like growth factor 1 receptor [K05087; EC 2.7.10.1]
- PDGFRB (139010325): platelet-derived growth factor receptor beta [K05089; EC 2.7.10.1]
- FLT1 (139006771): FMS-like tyrosine kinase 1 [K05096; EC 2.7.10.1]
- KDR (138995783): kinase insert domain protein receptor [K05098; EC 2.7.10.1]
- MET (139016126): proto-oncogene tyrosine-protein kinase Met [K05099; EC 2.7.10.1]
- VEGFA (139012479): (RefSeq) vascular endothelial growth factor A, long form [K05448]
- VEGFC (139005888): vascular endothelial growth factor C/D [K05449]
- PDGFC (139010665): platelet derived growth factor C/D [K05450]
- PDGFD (139017506): platelet derived growth factor C/D [K05450]
- IGF1 (139007459): insulin-like growth factor 1 [K05459]
- HGF (139016932): (RefSeq) hepatocyte growth factor isoform X1 [K05460]
- LAMC1 (138996204): laminin, gamma 1 [K05635]
- LAMB1 (139016520): laminin, beta 1 [K05636]
- LAMA2 (139012162): laminin, alpha 1/2 [K05637]
- LAMA1 (139014008): laminin, alpha 1/2 [K05637]
- CDH1 (138997071): (RefSeq) cadherin-1 [K05689]
- ACTG1 (138995123): actin beta/gamma 1 [K05692]
- ACTB (139010167): actin beta/gamma 1 [K05692]
- ACTN4 (138996843): (RefSeq) LOW QUALITY PROTEIN: alpha-actinin-4 [K05699]
- ACTN1 (139012179): (RefSeq) alpha-actinin-1 isoform X1 [K05699]
- VCL (139022034): vinculin [K05700]
- SRC (139013872): (RefSeq) proto-oncogene tyrosine-protein kinase Src isoform X1 [K05704; EC 2.7.10.2]
- FN1 (139014989): (RefSeq) fibronectin isoform X1 [K05717]
- ITGAL (139009325): (RefSeq) integrin alpha-L isoform X1 [K05718]
- ITGB1 (139019888): (RefSeq) integrin beta-1 [K05719]
- PTK2 (138993289): focal adhesion kinase 1 [K05725; EC 2.7.10.2]
- PXN (138997917): paxillin [K05760]
- COL1A1 (138993971): (RefSeq) collagen alpha-1(I) chain [K06236]
- COL1A2 (139016354): (RefSeq) collagen alpha-2(I) chain [K06236]
- COL4A2 (139006076): (RefSeq) collagen alpha-2(IV) chain [K06237]
- COL4A1 (139006077): (RefSeq) collagen alpha-1(IV) chain [K06237]
- COL4A3 (139015067): (RefSeq) collagen alpha-3(IV) chain isoform X1 [K06237]
- COL4A4 (139015068): (RefSeq) collagen alpha-4(IV) chain [K06237]
- 138992387: LOW QUALITY PROTEIN: collagen alpha-4(VI) chain-like [K06238]
- COL6A6 (138992388): (RefSeq) collagen alpha-6(VI) chain [K06238]
- COL6A2 (139004203): (RefSeq) collagen alpha-2(VI) chain isoform X1 [K06238]
- COL6A1 (139004204): (RefSeq) collagen alpha-1(VI) chain [K06238]
- COL6A3 (139015135): (RefSeq) collagen alpha-3(VI) chain [K06238]
- COL6A5 (139022344): (RefSeq) collagen alpha-5(VI) chain [K06238]
- LAMA5 (139013572): laminin, alpha 3/5 [K06240]
- LAMA3 (139014256): laminin, alpha 3/5 [K06240]
- LAMA4 (139012245): laminin, alpha 4 [K06241]
- LAMB2 (138992452): laminin, beta 2 [K06243]
- 138992582: laminin, beta 2 [K06243]
- LAMB3 (138996076): laminin, beta 3 [K06244]
- LAMB4 (139016521): laminin, beta 4 [K06245]
- LAMC2 (138996089): laminin, gamma 2 [K06246]
- LAMC3 (139020681): laminin, gamma 3 [K06247]
- CHAD (138993827): chondroadherin [K06248]
- RELN (139016493): reelin [K06249; EC 3.4.21.-]
- SPP1 (138993711): secreted phosphoprotein 1 [K06250]
- VTN (138994338): (RefSeq) vitronectin [K06251]
- TNR (138995747): (RefSeq) tenascin-R isoform X1 [K06252]
- TNN (138996229): (RefSeq) tenascin-N [K06252]
- TNXB (139012674): (RefSeq) LOW QUALITY PROTEIN: tenascin-X [K06252]
- TNC (139020810): (RefSeq) tenascin isoform X1 [K06252]
- IBSP (139006666): integrin binding sialoprotein [K06253]
- TLN2 (139014600): talin [K06271]
- TLN1 (139021059): talin [K06271]
- ILK (139017252): integrin-linked kinase [K06272; EC 2.7.11.1]
- PARVG (139005811): parvin [K06275]
- PARVB (139007645): parvin [K06275]
- PARVA (139017198): parvin [K06275]
- ITGAM (139009354): integrin alpha-M [K06461]
- 139009358: integrin alpha-X-like [K06462]
- ITGB2 (139004214): (RefSeq) integrin beta-2 [K06464]
- ITGA2B (138995118): integrin alpha-IIb isoform X1 [K06476]
- ITGA1 (139008480): integrin alpha-1 [K06480]
- ITGA2 (139008478): integrin alpha-2 [K06481]
- ITGA3 (138994774): integrin alpha-3 [K06482]
- ITGA4 (139015186): integrin alpha-4 isoform X1 [K06483]
- ITGA5 (139007066): integrin alpha-5 [K06484]
- ITGA6 (139015231): integrin alpha-6 isoform X1 [K06485]
- ICAM3 (139010934): (RefSeq) intercellular adhesion molecule 3 [K06486]
- ITGAV (139014844): (RefSeq) integrin alpha-V [K06487]
- ICAM1 (139010928): (RefSeq) intercellular adhesion molecule 1 [K06490]
- ITGB3 (138994073): integrin beta-3 isoform X1 [K06493]
- ICAM2 (138993902): (RefSeq) intercellular adhesion molecule 2 isoform X1 [K06523]
- ITGAE (138993866): (RefSeq) integrin alpha-E [K06524]
- ITGB4 (138994699): (RefSeq) integrin beta-4 isoform X1 [K06525]
- VCAM1 (138995435): (RefSeq) vascular cell adhesion protein 1 isoform X1 [K06527]
- ICAM4 (139010929): (RefSeq) intercellular adhesion molecule 4 [K06581]
- ITGA7 (139007061): (RefSeq) integrin alpha-7 isoform X1 [K06583]
- ITGA8 (139019522): (RefSeq) integrin alpha-8 [K06584]
- ITGA9 (138992720): (RefSeq) integrin alpha-9 [K06585]
- ITGA10 (138995740): (RefSeq) integrin alpha-10 [K06586]
- ITGB5 (139003922): (RefSeq) integrin beta-5 [K06588]
- ITGB6 (139015290): (RefSeq) integrin beta-6 isoform X1 [K06589]
- ITGB7 (139007091): (RefSeq) integrin beta-7 [K06590]
- ITGB8 (139016399): (RefSeq) integrin beta-8 isoform X1 [K06591]
- ITGAD (139009357): (RefSeq) integrin alpha-D isoform X1 [K06594]
- MADCAM1 (139010735): (RefSeq) mucosal addressin cell adhesion molecule 1 [K06779]
- NPNT (139022276): nephronectin [K06824]
- FBN1 (139015583): (RefSeq) fibrillin-1 isoform X1 [K06825]
- MTOR (139002866): (RefSeq) serine\/threonine-protein kinase mTOR isoform X1 [K07203; EC 2.7.11.1]
- RAC2 (139007530): Ras-related C3 botulinum toxin substrate 2 [K07860]
- RAC3 (138993894): Ras-related C3 botulinum toxin substrate 3 [K07861]
- COL9A2 (139003228): collagen type IX alpha [K08131]
- COL9A1 (139012396): collagen type IX alpha [K08131]
- COL9A3 (139013565): collagen type IX alpha [K08131]
- CCND2 (139006830): G1/S-specific cyclin-D2 [K10151]
- CCND3 (139012523): G1/S-specific cyclin-D3 [K10152]
- TGFB1 (138997390): (RefSeq) transforming growth factor beta-1 proprotein [K13375]
- THBS1 (139017170): (RefSeq) thrombospondin-1 [K16857]
- VEGFB (139018693): vascular endothelial growth factor B [K16858]
- PGF (139002159): placenta growth factor [K16859]
- FERMT1 (139013704): kindlin 1 [K17082]
- FERMT2 (139013451): kindlin 2 [K17083]
- FERMT3 (139018688): kindlin 3 [K17084]
- PDGFB (139007573): (RefSeq) platelet-derived growth factor subunit B isoform X1 [K17386]
- COL2A1 (139005569): (RefSeq) collagen alpha-1(II) chain [K19719]
- DMP1 (139006676): dentin matrix acidic phosphoprotein 1 [K23328]
- LIMS1 (139003699): LIM and senescent cell antigen-like-containing domain protein 1/2 [K23354]
- LIMS2 (139015760): LIM and senescent cell antigen-like-containing domain protein 1/2 [K23354]
- FRAS1 (138994408): extracelluar matrix protein FRAS1 [K23379]
- FREM2 (139006702): FRAS1-related extracelluar matrix protein 1/2 [K23380]
- FREM1 (139021261): FRAS1-related extracelluar matrix protein 1/2 [K23380]
- DSPP (139006681): dentin sialophosphoprotein [K23573]
- FLNB (138992240): filamin-B [K27392]
